Organism: Williamsoniiplasma lucivorax. Proteins placed by automatic annotation (unreviewed entries).

Sub-pathway: glycine from L-serine
Step 1 of 1: glycine hydroxymethyltransferase (EC 2.1.2.1). Genes: glyA (ELUCI_v1c01340, A0A2S5RET9)
  (6R)-5,10-methylene-5,6,7,8-tetrahydrofolate + glycine + H2O = (6S)-5,6,7,8-tetrahydrofolate + L-serine [RHEA:15481]

Pathway: glycine biosynthesis (amino-acid biosynthesis) in Williamsoniiplasma lucivorax.
